A KEGG organism pathway
Organism: Marinitoga piezophila (Prokaryotes > Bacteria > Thermotogota > Marinitoga)
Derived from the reference map by orthology, which does not show that the pathway is active here.

[Genes]
  Marpi_1062: D-alanine--D-alanine ligase [K01921; EC 6.3.2.4]
  Marpi_1059: alanine racemase [K01775; EC 5.1.1.1]
  Marpi_1210: UDP-N-acetylmuramoyl-tripeptide--D-alanyl-D-alanine ligase [K01929; EC 6.3.2.10]
  Marpi_1211: phospho-N-acetylmuramoyl-pentapeptide-transferase [K01000; EC 2.7.8.13]
  Marpi_1135: UDP-N-acetylglucosamine:LPS N-acetylglucosamine transferase [K02563; EC 2.4.1.227]

Name of this pathway: Vancomycin resistance - Marinitoga piezophila
KEGG pathway mpz01502
Class: Human Diseases > Drug resistance: antimicrobial
